D-ribose degradation in Streptomyces vinaceus

Class: Carbohydrate metabolism. Proteins placed by automatic annotation (unreviewed entries).

Sub-pathway: D-ribose 5-phosphate from beta-D-ribopyranose
Step 2 of 2: ribokinase (EC 2.7.1.15). Genes: rbsK (CP980_24705, A0A5J6JAM1)
  D-ribose + ATP = D-ribose 5-phosphate + ADP + H(+) [RHEA:13697]
